Pyrimidine salvage in Kinneretia DAIF2

Genome GCF_015624425.1 (Betaproteobacteria); 9 of 11 orthologous groups present.

- Cdd, Cytidine deaminase (COG0295; EC 3.5.4.5): G8A07_RS16880 (WP_195793187.1, 140 aa)
  (1) cytidine + H2O + H(+) = uridine + NH4(+). (2) 2'-deoxycytidine + H2O + H(+) = 2'-deoxyuridine + NH4(+)
- SsnA, Cytosine deaminase (COG0402; EC 3.5.4.1): G8A07_RS02135 (WP_213086217.1, 400 aa), G8A07_RS07535 (WP_195796438.1, 437 aa), G8A07_RS12930 (WP_195797379.1, 439 aa), G8A07_RS20470 (WP_195793811.1, 461 aa), G8A07_RS25615 (WP_195797961.1, 426 aa)
  cytosine + H2O + H(+) = uracil + NH4(+)
- Upp, Uracil phosphoribosyltransferase (COG0035; EC 2.4.2.9): G8A07_RS12990 (WP_195797391.1, 210 aa)
  UMP + diphosphate = 5-phospho-alpha-D-ribose 1-diphosphate + uracil
- PyrR, Uracil phosphoribosyltransferase (COG2065; EC 2.4.2.9): G8A07_RS06715 (WP_195796287.1, 165 aa)
  UMP + diphosphate = 5-phospho-alpha-D-ribose 1-diphosphate + uracil
- DeoA, Thymidine phosphorylase (COG0213; EC 2.4.2.4): G8A07_RS16865 (WP_195793184.1, 439 aa)
  thymidine + phosphate = 2-deoxy-alpha-D-ribose 1-phosphate + thymine
- NrdB, Ribonucleotide reductase beta subunit (COG0208; EC 1.17.4.1): G8A07_RS06380 (WP_195796233.1, 387 aa)
  a 2'-deoxyribonucleoside 5'-diphosphate + [thioredoxin]-disulfide + H2O = a ribonucleoside 5'-diphosphate + [thioredoxin]-dithiol
- NrdA, Ribonucleotide reductase alpha subunit (COG0209; EC 1.17.4.1): G8A07_RS06375 (WP_195796232.1, 969 aa), G8A07_RS23385 (WP_195794328.1, 983 aa)
  a 2'-deoxyribonucleoside 5'-diphosphate + [thioredoxin]-disulfide + H2O = a ribonucleoside 5'-diphosphate + [thioredoxin]-dithiol
- Tdk, Thymidine kinase (COG1435; EC 2.7.1.21): G8A07_RS04420 (WP_195795888.1, 184 aa), G8A07_RS04515 (WP_195795906.1, 181 aa)
  thymidine + ATP = dTMP + ADP + H(+)
- URH1, Pyrimidine-specific ribonucleoside hydrolase (COG1957; EC 3.2.2.8): G8A07_RS02660 (WP_195795586.1, 315 aa), G8A07_RS12925 (WP_195797378.1, 327 aa)
  a pyrimidine ribonucleoside + H2O = a pyrimidine nucleobase + D-ribose
Not found in this genome: Udk (COG0572), Udp (COG2820)
